EMBL GEMs Halanaerobium saccharolyticum subsp saccharolyticum DSM 6643 type strain DSM 6643: Folate biosynthesis
Organism: Halanaerobium saccharolyticum subsp saccharolyticum DSM 6643 type strain DSM 6643
3 reactions and 2 genes.
The model file names no subsystems; reactions are grouped by the subsystem or pathway that their identifiers have in BiGG, VMH, KEGG or MetaCyc, so a group may be only a fragment of its pathway.

- Dihydroneopterin -> Glycolaldehyde + 2 Amino 4 hydroxy 6 hydroxymethyl 7 8 dihydropteridine in the cytosol. Dihydroneopterin aldolase, encoded by WP_005487668.1.
- 4-Aminobenzoate + 2 Amino 4 hydroxy 6 hydroxymethyl 7 8 dihydropteridine -> Dihydropteroate + H2O in the cytosol. Dihydropteroate synthase, encoded by WP_005487667.1.
- Chorismate + Ammonium -> 4-amino-4-deoxychorismate + H2O in the cytosol. PABB (EC 2.6.1.85), no gene assigned.

Genes: WP_005487668.1, WP_005487667.1